Pantoea.stewartii_5_model (LanCong07/maize): Folate Metabolism
Organism: Pantoea stewartii
5 reactions and 1 gene.
The model file names no subsystems; reactions are grouped by the subsystem or pathway that their identifiers have in BiGG, VMH, KEGG or MetaCyc, so a group may be only a fragment of its pathway.

- ATP + Formate + 5,6,7,8-Tetrahydrofolate -> 10-Formyltetrahydrofolate + ADP + Phosphate in the cytosol. Formate-tetrahydrofolate ligase (EC 6.3.4.3), no gene assigned.
- H2O + 5,10-Methenyltetrahydrofolate <-> 10-Formyltetrahydrofolate + H+ in the cytosol. Methenyltetrahydrofolate cyclohydrolase (EC 1.5.1.15, 3.5.4.9), no gene assigned.
- Glycine + NAD+ + 5,6,7,8-Tetrahydrofolate -> CO2 + 5,10-Methylenetetrahydrofolate + NADH + Ammonium in the cytosol. Glycine Cleavage System (EC 1.4.4.2, 1.8.1.4, 2.1.2.10), encoded by bin1_fa_28.
- 5,10-Methylenetetrahydrofolate + NADP+ <-> 5,10-Methenyltetrahydrofolate + NADPH in the cytosol. Methylenetetrahydrofolate dehydrogenase (NADP) (EC 1.5.1.5), no gene assigned.
- 2 H+ + 5,10-Methylenetetrahydrofolate + NADPH -> 5-Methyltetrahydrofolate + NADP+ in the cytosol. 5 10 methylenetetrahydrofolatereductase  NADPH (EC 1.5.1.20), no gene assigned.